Pentose and glucuronate interconversion in Brucella cytisi

Class: Carbohydrate metabolism. Proteins placed by automatic annotation (unreviewed entries).

Member: mannonate dehydratase (EC 4.2.1.8). Genes: uxuA (BLA27_24455, A0A1J6HW78)
  D-mannonate = 2-dehydro-3-deoxy-D-gluconate + H2O [RHEA:20097]
